EMBL GEMs Halocynthiibacter arcticus PAMC 20958: Glycerophospholipid metabolism
Organism: Halocynthiibacter arcticus PAMC 20958
128 reactions and 17 genes.
The model file names no subsystems; reactions are grouped by the subsystem or pathway that their identifiers have in BiGG, VMH, KEGG or MetaCyc, so a group may be only a fragment of its pathway.

- 2-Acyl-sn-glycero-3-phosphoethanolamine (n-C14:0) + ATP + Tetradecanoate (n-C14:0) => AMP + Phosphatidylethanolamine (ditetradecanoyl, n-C14:0) + Diphosphate in the cytosol. 2-acyl-glycerophospho-ethanolamine acyltransferase (n-C14:0), no gene assigned.
- Dodecanoyl-ACP (n-C12:0ACP) + H+ + Phosphate => Acyl carrier protein + Dodecanoly-phosphate (n-C12:0) in the cytosol. Acyl-(acyl carrier protein):phosphate acyltransferase (C12:0), encoded by WP_052274821.1 or (WP_039002057.1 and WP_052274821.1).
- Dodecanoly-phosphate (n-C12:0) + Glycerol 3-phosphate => 1-dodecanoyl-sn-glycerol 3-phosphate + H+ + Phosphate in the cytosol. Acyl-phosphate:glycerol-3-phosphate acyltransferase (C12:0), encoded by WP_039001776.1.
- 1-dodecanoyl-sn-glycerol 3-phosphate + Dodecanoyl-ACP (n-C12:0ACP) => Acyl carrier protein + 1,2-didodecanoyl-sn-glycerol 3-phosphate in the cytosol. 1-tetradecanoyl-sn-glycerol 3-phosphate O-acyltransferase (n-C12:0) (EC 2.3.1.51), no gene assigned.
- CTP + H+ + 1,2-didodecanoyl-sn-glycerol 3-phosphate => CDP-1,2-didodecanoylglycerol + Diphosphate in the cytosol. CDP-diacylglycerol synthetase (n-C12:0) (EC 2.7.7.41), encoded by WP_039000667.1.
- CDP-1,2-didodecanoylglycerol + Glycerol 3-phosphate => CMP + H+ + Phosphatidylglycerophosphate (didodecanoyl, n-C12:0) in the cytosol. Phosphatidylglycerol synthase (n-C12:0) (EC 2.7.8.5), encoded by WP_039001766.1.
- H2O + Phosphatidylglycerophosphate (didodecanoyl, n-C12:0) => Phosphatidylglycerol (didodecanoyl, n-C12:0) + Phosphate in the cytosol. Phosphatidylglycerol phosphate phosphatase (n-C14:0) (EC 3.1.3.27), encoded by WP_039003547.1.
- CDP-1,2-didodecanoylglycerol + L-Serine => CMP + H+ + Phosphatidylserine (didodecanoyl, n-C12:0) in the cytosol. Phosphatidylserine syntase (n-C12:0) (EC 2.7.8.8), encoded by WP_039001546.1.
- H+ + Phosphatidylserine (didodecanoyl, n-C12:0) => CO2 + Phosphatidylethanolamine (didodecanoyl, n-C12:0) in the cytosol. Phosphatidylserine decarboxylase (n-C12:0) (EC 4.1.1.65), no gene assigned.
- H+ + Myristoyl-ACP (n-C14:0ACP) + Phosphate => Acyl carrier protein + Tetradecanoyl-phosphate (n-C14:0) in the cytosol. Acyl-(acyl carrier protein):phosphate acyltransferase (C14:0), encoded by WP_052274821.1 or (WP_039002057.1 and WP_052274821.1).
- Glycerol 3-phosphate + Tetradecanoyl-phosphate (n-C14:0) => 1-tetradecanoyl-sn-glycerol 3-phosphate + H+ + Phosphate in the cytosol. Acyl-phosphate:glycerol-3-phosphate acyltransferase (C14:0), encoded by WP_039001776.1.
- 1-tetradecanoyl-sn-glycerol 3-phosphate + Myristoyl-ACP (n-C14:0ACP) => Acyl carrier protein + 1,2-ditetradecanoyl-sn-glycerol 3-phosphate in the cytosol. 1-tetradecanoyl-sn-glycerol 3-phosphate O-acyltransferase (n-C14:0) (EC 2.3.1.51), no gene assigned.
- CTP + H+ + 1,2-ditetradecanoyl-sn-glycerol 3-phosphate => CDP-1,2-ditetradecanoylglycerol + Diphosphate in the cytosol. CDP-diacylglycerol synthetase (n-C14:0) (EC 2.7.7.41), encoded by WP_039000667.1.
- CDP-1,2-ditetradecanoylglycerol + Glycerol 3-phosphate => CMP + H+ + Phosphatidylglycerophosphate (ditetradecanoyl, n-C14:0) in the cytosol. Phosphatidylglycerol synthase (n-C14:0), encoded by WP_039001766.1.
- H2O + Phosphatidylglycerophosphate (ditetradecanoyl, n-C14:0) => Phosphatidylglycerol (ditetradecanoyl, n-C14:0) + Phosphate in the cytosol. Phosphatidylglycerol phosphate phosphatase (n-C14:0), encoded by WP_039003547.1.
- H+ + Phosphate + Cis-tetradec-7-enoyl-[acyl-carrier protein] (n-C14:1) => Acyl carrier protein + Tetradecanoyl-phosphate (n-C14:1) in the cytosol. Acyl-(acyl carrier protein):phosphate acyltransferase (C14:1), encoded by WP_052274821.1 or (WP_039002057.1 and WP_052274821.1).
- Glycerol 3-phosphate + Tetradecanoyl-phosphate (n-C14:1) => 1-tetradec-7-enoyl-sn-glycerol 3-phosphate + H+ + Phosphate in the cytosol. Acyl-phosphate:glycerol-3-phosphate acyltransferase (C14:1), encoded by WP_039001776.1.
- 1-tetradec-7-enoyl-sn-glycerol 3-phosphate + Cis-tetradec-7-enoyl-[acyl-carrier protein] (n-C14:1) => Acyl carrier protein + 1,2-ditetradec-7-enoyl-sn-glycerol 3-phosphate in the cytosol. 1-tetradec-7-enoyl-sn-glycerol 3-phosphate O-acyltransferase (n-C14:1) (EC 2.3.1.51), no gene assigned.
- CTP + H+ + 1,2-ditetradec-7-enoyl-sn-glycerol 3-phosphate => CDP-1,2-ditetradec-7-enoylglycerol + Diphosphate in the cytosol. CDP-diacylglycerol synthetase (n-C14:1) (EC 2.7.7.41), encoded by WP_039000667.1.
- CDP-1,2-ditetradec-7-enoylglycerol + Glycerol 3-phosphate => CMP + H+ + Phosphatidylglycerophosphate (ditetradec-7-enoyl, n-C14:1) in the cytosol. Phosphatidylglycerol synthase (n-C14:1), encoded by WP_039001766.1.
- H2O + Phosphatidylglycerophosphate (ditetradec-7-enoyl, n-C14:1) => Phosphatidylglycerol (ditetradec-7-enoyl, n-C14:1) + Phosphate in the cytosol. Phosphatidylglycerol phosphate phosphatase (n-C14:1), encoded by WP_039003547.1.
- CDP-1,2-ditetradec-7-enoylglycerol + L-Serine => CMP + H+ + Phosphatidylserine (ditetradec-7-enoyl, n-C14:1) in the cytosol. Phosphatidylserine syntase (n-C14:1), encoded by WP_039001546.1.
- H+ + Phosphatidylserine (ditetradec-7-enoyl, n-C14:1) => CO2 + Phosphatidylethanolamine (ditetradec-7-enoyl, n-C14:1) in the cytosol. Phosphatidylserine decarboxylase (n-C14:1), no gene assigned.
- H+ + Palmitoyl-ACP (n-C16:0ACP) + Phosphate => Acyl carrier protein + Hexadecanoyl-phosphate (n-C16:0) in the cytosol. Acyl-(acyl carrier protein):phosphate acyltransferase (C16:0), encoded by WP_052274821.1 or (WP_039002057.1 and WP_052274821.1).
- Glycerol 3-phosphate + Hexadecanoyl-phosphate (n-C16:0) => 1-hexadecanoyl-sn-glycerol 3-phosphate + H+ + Phosphate in the cytosol. Acyl-phosphate:glycerol-3-phosphate acyltransferase (C16:0), encoded by WP_039001776.1.
- 1-hexadecanoyl-sn-glycerol 3-phosphate + Palmitoyl-ACP (n-C16:0ACP) => Acyl carrier protein + 1,2-dihexadecanoyl-sn-glycerol 3-phosphate in the cytosol. 1-hexadecanoyl-sn-glycerol 3-phosphate O-acyltransferase (n-C16:0) (EC 2.3.1.51), no gene assigned.
- CTP + H+ + 1,2-dihexadecanoyl-sn-glycerol 3-phosphate => CDP-1,2-dihexadecanoylglycerol + Diphosphate in the cytosol. CDP-diacylglycerol synthetase (n-C16:0) (EC 2.7.7.41), encoded by WP_039000667.1.
- CDP-1,2-dihexadecanoylglycerol + Myo-Inositol => CMP + H+ + Phosphatidyl 1D myo inositol in the cytosol. CDPPT160, no gene assigned.
- CDP-1,2-dihexadecanoylglycerol + Glycerol 3-phosphate => CMP + H+ + Phosphatidylglycerophosphate (dihexadecanoyl, n-C16:0) in the cytosol. Phosphatidylglycerol synthase (n-C16:0) (EC 2.7.8.5), encoded by WP_039001766.1.
- H2O + Phosphatidylglycerophosphate (dihexadecanoyl, n-C16:0) => Phosphatidylglycerol (dihexadecanoyl, n-C16:0) + Phosphate in the cytosol. Phosphatidylglycerol phosphate phosphatase (n-C16:0) (EC 3.1.3.27), encoded by WP_039003547.1.
- CDP-1,2-dihexadecanoylglycerol + L-Serine => CMP + H+ + Phosphatidylserine (dihexadecanoyl, n-C16:0) in the cytosol. Phosphatidylserine syntase (n-C16:0) (EC 2.7.8.8), encoded by WP_039001546.1.
- H+ + Phosphatidylserine (dihexadecanoyl, n-C16:0) => CO2 + Phosphatidylethanolamine (dihexadecanoyl, n-C16:0) in the cytosol. Phosphatidylserine decarboxylase (n-C16:0) (EC 4.1.1.65), no gene assigned.
- H+ + Cis-hexadec-9-enoyl-[acyl-carrier protein] (n-C16:1) + Phosphate => Acyl carrier protein + Hexadecanoyl-phosphate (n-C16:1) in the cytosol. Acyl-(acyl carrier protein):phosphate acyltransferase (C16:1), encoded by WP_052274821.1 or (WP_039002057.1 and WP_052274821.1).
- Glycerol 3-phosphate + Hexadecanoyl-phosphate (n-C16:1) => 1-hexadec-9-enoyl-sn-glycerol 3-phosphate + H+ + Phosphate in the cytosol. Acyl-phosphate:glycerol-3-phosphate acyltransferase (C16:1), encoded by WP_039001776.1.
- 1-hexadec-9-enoyl-sn-glycerol 3-phosphate + Cis-hexadec-9-enoyl-[acyl-carrier protein] (n-C16:1) => Acyl carrier protein + 1,2-dihexadec-9-enoyl-sn-glycerol 3-phosphate in the cytosol. 1-hexadec-7-enoyl-sn-glycerol 3-phosphate O-acyltransferase (n-C16:1) (EC 2.3.1.51), no gene assigned.
- CTP + H+ + 1,2-dihexadec-9-enoyl-sn-glycerol 3-phosphate => CDP-1,2-dihexadec-9-enoylglycerol + Diphosphate in the cytosol. CDP-diacylglycerol synthetase (n-C16:1) (EC 2.7.7.41), encoded by WP_039000667.1.
- CDP-1,2-dihexadec-9-enoylglycerol + Glycerol 3-phosphate => CMP + H+ + Phosphatidylglycerophosphate (dihexadec-9-enoyl, n-C16:1) in the cytosol. Phosphatidylglycerol synthase (n-C16:1) (EC 2.7.8.5), encoded by WP_039001766.1.
- H2O + Phosphatidylglycerophosphate (dihexadec-9-enoyl, n-C16:1) => Phosphatidylglycerol (dihexadec-9-enoyl, n-C16:1) + Phosphate in the cytosol. Phosphatidylglycerol phosphate phosphatase (n-C16:1) (EC 3.1.3.27), encoded by WP_039003547.1.
- CDP-1,2-dihexadec-9-enoylglycerol + L-Serine => CMP + H+ + Phosphatidylserine (dihexadec-9-enoyl, n-C16:1) in the cytosol. Phosphatidylserine syntase (n-C16:1) (EC 2.7.8.8), encoded by WP_039001546.1.
- H+ + Phosphatidylserine (dihexadec-9-enoyl, n-C16:1) => CO2 + Phosphatidylethanolamine (dihexadec-9enoyl, n-C16:1) in the cytosol. Phosphatidylserine decarboxylase (n-C16:1) (EC 4.1.1.65), no gene assigned.
- H+ + Octadecanoyl-ACP (n-C18:0ACP) + Phosphate => Acyl carrier protein + Octadecanoyl-phosphate (n-C18:0) in the cytosol. Acyl-(acyl carrier protein):phosphate acyltransferase (C18:0), encoded by WP_052274821.1 or (WP_039002057.1 and WP_052274821.1).
- Glycerol 3-phosphate + Octadecanoyl-phosphate (n-C18:0) => 1-octadecanoyl-sn-glycerol 3-phosphate + H+ + Phosphate in the cytosol. Acyl-phosphate:glycerol-3-phosphate acyltransferase (C18:0), encoded by WP_039001776.1.
- 1-octadecanoyl-sn-glycerol 3-phosphate + Octadecanoyl-ACP (n-C18:0ACP) => Acyl carrier protein + 1,2-dioctadecanoyl-sn-glycerol 3-phosphate in the cytosol. 1-octadecanoyl-sn-glycerol 3-phosphate O-acyltransferase (n-C18:0) (EC 2.3.1.51), no gene assigned.
- CTP + H+ + 1,2-dioctadecanoyl-sn-glycerol 3-phosphate => CDP-1,2-dioctadecanoylglycerol + Diphosphate in the cytosol. CDP-diacylglycerol synthetase (n-C18:0) (EC 2.7.7.41), encoded by WP_039000667.1.
- CDP-1,2-dioctadecanoylglycerol + Glycerol 3-phosphate => CMP + H+ + Phosphatidylglycerophosphate (dioctadecanoyl, n-C18:0) in the cytosol. Phosphatidylglycerol synthase (n-C18:0) (EC 2.7.8.5), encoded by WP_039001766.1.
- H2O + Phosphatidylglycerophosphate (dioctadecanoyl, n-C18:0) => Phosphatidylglycerol (dioctadecanoyl, n-C18:0) + Phosphate in the cytosol. Phosphatidylglycerol phosphate phosphatase (n-C18:0) (EC 3.1.3.27), encoded by WP_039003547.1.
- CDP-1,2-dioctadecanoylglycerol + L-Serine => CMP + H+ + Phosphatidylserine (dioctadecanoyl, n-C18:0) in the cytosol. Phosphatidylserine syntase (n-C18:0) (EC 2.7.8.8), encoded by WP_039001546.1.
- H+ + Phosphatidylserine (dioctadecanoyl, n-C18:0) => CO2 + Phosphatidylethanolamine (dioctadecanoyl, n-C18:0) in the cytosol. Phosphatidylserine decarboxylase (n-C18:0) (EC 4.1.1.65), no gene assigned.
- H+ + Cis-octadec-11-enoyl-[acyl-carrier protein] (n-C18:1) + Phosphate => Acyl carrier protein + Octadecanoyl-phosphate (n-C18:1) in the cytosol. Acyl-(acyl carrier protein):phosphate acyltransferase (C18:1), encoded by WP_052274821.1 or (WP_039002057.1 and WP_052274821.1).
- Glycerol 3-phosphate + Octadecanoyl-phosphate (n-C18:1) => 1-octadec-11-enoyl-sn-glycerol 3-phosphate + H+ + Phosphate in the cytosol. Acyl-phosphate:glycerol-3-phosphate acyltransferase (C18:1), encoded by WP_039001776.1.
- 1-octadec-11-enoyl-sn-glycerol 3-phosphate + Cis-octadec-11-enoyl-[acyl-carrier protein] (n-C18:1) => Acyl carrier protein + 1,2-dioctadec-11-enoyl-sn-glycerol 3-phosphate in the cytosol. 1-octadec-7-enoyl-sn-glycerol 3-phosphate O-acyltransferase (n-C18:1) (EC 2.3.1.51), no gene assigned.
- CTP + H+ + 1,2-dioctadec-11-enoyl-sn-glycerol 3-phosphate => CDP-1,2-dioctadec-11-enoylglycerol + Diphosphate in the cytosol. CDP-diacylglycerol synthetase (n-C18:1) (EC 2.7.7.41), encoded by WP_039000667.1.
- CDP-1,2-dioctadec-11-enoylglycerol + Glycerol 3-phosphate => CMP + H+ + Phosphatidylglycerophosphate (dioctadec-11-enoyl, n-C18:1) in the cytosol. Phosphatidylglycerol synthase (n-C18:1) (EC 2.7.8.5), encoded by WP_039001766.1.
- H2O + Phosphatidylglycerophosphate (dioctadec-11-enoyl, n-C18:1) => Phosphatidylglycerol (dioctadec-11-enoyl, n-C18:1) + Phosphate in the cytosol. Phosphatidylglycerol phosphate phosphatase (n-C18:1) (EC 3.1.3.27), encoded by WP_039003547.1.
- CDP-1,2-dioctadec-11-enoylglycerol + L-Serine => CMP + H+ + Phosphatidylserine (dioctadec-11-enoyl, n-C18:1) in the cytosol. Phosphatidylserine syntase (n-C18:1) (EC 2.7.8.8), encoded by WP_039001546.1.
- H+ + Phosphatidylserine (dioctadec-11-enoyl, n-C18:1) => CO2 + Phosphatidylethanolamine (dioctadec-11-enoyl, n-C18:1) in the cytosol. Phosphatidylserine decarboxylase (n-C18:1) (EC 4.1.1.65), no gene assigned.
- 1,2-Diacyl-sn-glycerol (ditetradecanoyl, n-C14:0) + ATP => ADP + H+ + 1,2-ditetradecanoyl-sn-glycerol 3-phosphate in the cytosol. Diacylglycerol kinase (n-C14:0), encoded by WP_039000215.1.
- 1,2-Diacyl-sn-glycerol (dihexadecanoyl, n-C16:0) + ATP => ADP + H+ + 1,2-dihexadecanoyl-sn-glycerol 3-phosphate in the cytosol. Diacylglycerol kinase (n-C16:0) (EC 2.7.1.107), encoded by WP_039000215.1.
- 1,2-Diacyl-sn-glycerol (dihexadec-9-enoyl, n-C16:1) + ATP => ADP + H+ + 1,2-dihexadec-9-enoyl-sn-glycerol 3-phosphate in the cytosol. Diacylglycerol kinase (n-C16:1), encoded by WP_039000215.1.
- 1,2-Diacyl-sn-glycerol (dioctadecanoyl, n-C18:0) + ATP => ADP + H+ + 1,2-dioctadecanoyl-sn-glycerol 3-phosphate in the cytosol. Diacylglycerol kinase (n-C18:0), encoded by WP_039000215.1.
- 1,2-Diacyl-sn-glycerol (dioctadec-11-enoyl, n-C18:1) + ATP => ADP + H+ + 1,2-dioctadec-11-enoyl-sn-glycerol 3-phosphate in the cytosol. Diacylglycerol kinase (n-C18:1), encoded by WP_039000215.1.
- Sn-Glycero-3-phosphocholine + H2O => Choline + Glycerol 3-phosphate + H+ in the cytosol. Glycerophosphodiester phosphodiesterase (Glycerophosphocholine) (EC 3.1.4.46), encoded by WP_039002240.1 or WP_039002432.1.
- Dodecanoyl-ACP (n-C12:0ACP) + Glycerol 3-phosphate => 1-dodecanoyl-sn-glycerol 3-phosphate + Acyl carrier protein in the cytosol. Glycerol-3-phosphate acyltransferase (C12:0) (EC 2.3.1.15), encoded by WP_039001408.1.
- Glycerol 3-phosphate + Palmitoyl-ACP (n-C16:0ACP) => 1-hexadecanoyl-sn-glycerol 3-phosphate + Acyl carrier protein in the cytosol. Glycerol-3-phosphate acyltransferase (C16:0) (EC 2.3.1.15), encoded by WP_039001408.1.
- Glycerol 3-phosphate + Cis-hexadec-9-enoyl-[acyl-carrier protein] (n-C16:1) => 1-hexadec-9-enoyl-sn-glycerol 3-phosphate + Acyl carrier protein in the cytosol. Glycerol-3-phosphate acyltransferase (C16:1) (EC 2.3.1.15), encoded by WP_039001408.1.
- Glycerol 3-phosphate + Octadecanoyl-ACP (n-C18:0ACP) => 1-octadecanoyl-sn-glycerol 3-phosphate + Acyl carrier protein in the cytosol. Glycerol-3-phosphate acyltransferase (C18:0) (EC 2.3.1.15), encoded by WP_039001408.1.
- Glycerol 3-phosphate + Cis-octadec-11-enoyl-[acyl-carrier protein] (n-C18:1) => 1-octadec-11-enoyl-sn-glycerol 3-phosphate + Acyl carrier protein in the cytosol. Glycerol-3-phosphate acyltransferase (C18:1) (EC 2.3.1.15), encoded by WP_039001408.1.
- Glycerol 3-phosphate + Nicotinamide adenine dinucleotide <=> Dihydroxyacetone phosphate + H+ + Nicotinamide adenine dinucleotide - reduced in the cytosol. Glycerol-3-phosphate dehydrogenase (NAD) (EC 1.1.1.94), encoded by WP_039002914.1.
- Dihydroxyacetone phosphate + H+ + Nicotinamide adenine dinucleotide phosphate - reduced => Glycerol 3-phosphate + Nicotinamide adenine dinucleotide phosphate in the cytosol. Glycerol-3-phosphate dehydrogenase (NADP) (EC 1.1.1.94), encoded by WP_039002914.1.
- Glycerophosphoserine + H2O => Glycerol 3-phosphate + H+ + L-Serine in the cytosol. Glycerophosphodiester phosphodiesterase (Glycerophosphoserine) (EC 3.1.4.46), encoded by WP_039002240.1.
- Glycerophosphoglycerol + H2O => Glycerol + Glycerol 3-phosphate + H+ in the cytosol. Glycerophosphodiester phosphodiesterase (Glycerophosphoglycerol) (EC 3.1.4.46), encoded by WP_039002240.1.
- Sn-Glycero-3-phospho-1-inositol + H2O => Glycerol 3-phosphate + H+ + Myo-Inositol in the cytosol. Glycerophosphodiester phosphodiesterase (Glycerophosphoinositol) (EC 3.1.4.44), encoded by WP_039002240.1.
- 2-Acyl-sn-glycero-3-phosphoethanolamine (n-C16:0) + H2O => Sn-Glycero-3-phosphoethanolamine + H+ + Hexadecanoate (n-C16:0) in the cytosol. Lysophospholipase L2 (2-acylglycerophosphoethanolamine, n-C16:0) (EC 3.1.1.5), encoded by WP_039001051.1.
- Sn-Glycero-3-phosphoethanolamine + H2O => Ethanolamine + Glycerol 3-phosphate + H+ in the cytosol. Glycerophosphodiester phosphodiesterase (Glycerophosphoethanolamine) (EC 3.1.4.46), encoded by WP_039002240.1 or WP_039002432.1.
- 2-Acyl-sn-glycero-3-phosphoethanolamine (n-C18:0) + H2O => Sn-Glycero-3-phosphoethanolamine + H+ + Octadecanoate (n-C18:0) in the cytosol. Lysophospholipase L2 (2-acylglycerophosphoethanolamine, n-C18:0) (EC 3.1.1.5), encoded by WP_039001051.1.
- H2O + Phosphatidylglycerophosphate (didodecanoyl, n-C12:0) => Phosphatidylglycerol (didodecanoyl, n-C12:0) + Phosphate in the periplasm. Phosphatidylglycerol phosphate phosphatase (periplasm, n-C14:0) (EC 3.1.3.27), encoded by WP_039003547.1.
- 2 Phosphatidylglycerol (didodecanoyl, n-C12:0) <=> Cardiolipin (tetradodecanoyl, n-C12:0) + Glycerol in the periplasm. Cardiolipin synthase (periplasmic, n-C12:0), encoded by WP_052274596.1 or WP_052274707.1 or WP_082802429.1.
- Cardiolipin (tetradodecanoyl, n-C12:0) + H2O => H+ + 1,2-didodecanoyl-sn-glycerol 3-phosphate + Phosphatidylglycerol (didodecanoyl, n-C12:0) in the periplasm. Cardiolipin hydrolase (periplasm, n-C12:0), no gene assigned.
- H2O + 1,2-didodecanoyl-sn-glycerol 3-phosphate => 1-dodecanoyl-sn-glycerol 3-phosphate + Dodecanoate (n-C12:0) + H+ in the periplasm. Phospholipase A2 (phosphatidate, n-C12:0) (periplasm) (EC 3.1.1.4), no gene assigned.
- 1-dodecanoyl-sn-glycerol 3-phosphate + H2O => Dodecanoate (n-C12:0) + Glycerol 3-phosphate + H+ in the periplasm. Lysophospholipase L1 (2-acylglycerophosphotidate, n-C12:0) (periplasm) (EC 3.1.1.5), encoded by WP_082802169.1.
- H2O + Phosphatidylglycerol (didodecanoyl, n-C12:0) => 1-Acyl-sn-glycero-3-phosphoglycerol (n-C12:0) + Dodecanoate (n-C12:0) + H+ in the periplasm. Phospholipase A2 (phosphatidylglycerol, n-C12:0) (periplasm), no gene assigned.
- 1-Acyl-sn-glycero-3-phosphoglycerol (n-C12:0) + H2O => Dodecanoate (n-C12:0) + Glycerophosphoglycerol + H+ in the periplasm. Lysophospholipase L1 (2-acylglycerophosphoglycerol, n-C12:0) (periplasm), encoded by WP_082802169.1.
- 2 Phosphatidylglycerol (ditetradecanoyl, n-C14:0) <=> Cardiolipin (tetratetradecanoyl, n-C14:0) + Glycerol in the periplasm. Cardiolipin synthase (periplasmic, n-C14:0), encoded by WP_052274707.1 or WP_082802429.1.
- Cardiolipin (tetratetradecanoyl, n-C14:0) + H2O => H+ + 1,2-ditetradecanoyl-sn-glycerol 3-phosphate + Phosphatidylglycerol (ditetradecanoyl, n-C14:0) in the periplasm. Cardiolipin hydrolase (periplasm, n-C14:0), no gene assigned.
- H2O + 1,2-ditetradecanoyl-sn-glycerol 3-phosphate => 1,2-Diacyl-sn-glycerol (ditetradecanoyl, n-C14:0) + Phosphate in the periplasm. Phosphatidate phosphatase (periplasmic, n-C14:0), no gene assigned.
- H2O + 1,2-ditetradecanoyl-sn-glycerol 3-phosphate => 1-tetradecanoyl-sn-glycerol 3-phosphate + H+ + Tetradecanoate (n-C14:0) in the periplasm. Phospholipase A2 (phosphatidate, n-C14:0) (periplasm) (EC 3.1.1.4), no gene assigned.
- 1-tetradecanoyl-sn-glycerol 3-phosphate + H2O => Glycerol 3-phosphate + H+ + Tetradecanoate (n-C14:0) in the periplasm. Lysophospholipase L1 (2-acylglycerophosphotidate, n-C14:0) (periplasm) (EC 3.1.1.5), encoded by WP_082802169.1.
- 2 Phosphatidylglycerol (ditetradec-7-enoyl, n-C14:1) <=> Cardiolipin (tetratetradec-7-enoyl, n-C14:1) + Glycerol in the periplasm. Cardiolipin synthase (periplasmic, n-C14:1), encoded by WP_052274707.1 or WP_082802429.1.
- Cardiolipin (tetratetradec-7-enoyl, n-C14:1) + H2O => H+ + 1,2-ditetradec-7-enoyl-sn-glycerol 3-phosphate + Phosphatidylglycerol (ditetradec-7-enoyl, n-C14:1) in the periplasm. Cardiolipin hydrolase (periplasm, n-C14:1), no gene assigned.
- H2O + 1,2-ditetradec-7-enoyl-sn-glycerol 3-phosphate => 1-tetradec-7-enoyl-sn-glycerol 3-phosphate + H+ + Tetradecenoate (n-C14:1) in the periplasm. Phospholipase A2 (phosphatidate, n-C14:1) (periplasm) (EC 3.1.1.4), no gene assigned.
- 1-tetradec-7-enoyl-sn-glycerol 3-phosphate + H2O => Glycerol 3-phosphate + H+ + Tetradecenoate (n-C14:1) in the periplasm. Lysophospholipase L1 (2-acylglycerophosphotidate, n-C14:1) (periplasm) (EC 3.1.1.5), encoded by WP_082802169.1.
- 2 Phosphatidylglycerol (dihexadecanoyl, n-C16:0) <=> Cardiolipin (tetrahexadecanoyl, n-C16:0) + Glycerol in the periplasm. Cardiolipin synthase (periplasmic, n-C16:0), encoded by WP_052274596.1 or WP_052274707.1 or WP_082802429.1.
- Cardiolipin (tetrahexadecanoyl, n-C16:0) + H2O => H+ + 1,2-dihexadecanoyl-sn-glycerol 3-phosphate + Phosphatidylglycerol (dihexadecanoyl, n-C16:0) in the periplasm. Cardiolipin hydrolase (periplasm, n-C16:0), no gene assigned.
- H2O + 1,2-dihexadecanoyl-sn-glycerol 3-phosphate => 1,2-Diacyl-sn-glycerol (dihexadecanoyl, n-C16:0) + Phosphate in the periplasm. Phosphatidate phosphatase (periplasmic, n-C16:0) (EC 3.1.3.4), no gene assigned.
- H2O + 1,2-dihexadecanoyl-sn-glycerol 3-phosphate => 1-hexadecanoyl-sn-glycerol 3-phosphate + H+ + Hexadecanoate (n-C16:0) in the periplasm. Phospholipase A2 (phosphatidate, n-C16:0) (periplasm) (EC 3.1.1.4), no gene assigned.
- 1-hexadecanoyl-sn-glycerol 3-phosphate + H2O => Glycerol 3-phosphate + H+ + Hexadecanoate (n-C16:0) in the periplasm. Lysophospholipase L1 (2-acylglycerophosphotidate, n-C16:0) (periplasm) (EC 3.1.1.5), encoded by WP_082802169.1.
- 2 Phosphatidylglycerol (dihexadec-9-enoyl, n-C16:1) <=> Cardiolipin (tetrahexadec-9-enoyl, n-C16:1) + Glycerol in the periplasm. Cardiolipin synthase (periplasmic, n-C16:1), encoded by WP_052274596.1 or WP_052274707.1 or WP_082802429.1.
- Cardiolipin (tetrahexadec-9-enoyl, n-C16:1) + H2O => H+ + 1,2-dihexadec-9-enoyl-sn-glycerol 3-phosphate + Phosphatidylglycerol (dihexadec-9-enoyl, n-C16:1) in the periplasm. Cardiolipin hydrolase (periplasm, n-C16:1), no gene assigned.
- H2O + 1,2-dihexadec-9-enoyl-sn-glycerol 3-phosphate => 1,2-Diacyl-sn-glycerol (dihexadec-9-enoyl, n-C16:1) + Phosphate in the periplasm. Phosphatidate phosphatase (periplasmic, n-C16:1), no gene assigned.
- H2O + 1,2-dihexadec-9-enoyl-sn-glycerol 3-phosphate => 1-hexadec-9-enoyl-sn-glycerol 3-phosphate + H+ + Hexadecenoate (n-C16:1) in the periplasm. Phospholipase A2 (phosphatidate, n-C16:1) (periplasm), no gene assigned.
- 1-hexadec-9-enoyl-sn-glycerol 3-phosphate + H2O => Glycerol 3-phosphate + H+ + Hexadecenoate (n-C16:1) in the periplasm. Lysophospholipase L1 (2-acylglycerophosphotidate, n-C16:1) (periplasm), encoded by WP_082802169.1.
- 2 Phosphatidylglycerol (dioctadecanoyl, n-C18:0) <=> Cardiolipin (tetraoctadecanoyl, n-C18:0) + Glycerol in the periplasm. Cardiolipin synthase (periplasmic, n-C18:0), encoded by WP_052274596.1 or WP_052274707.1 or WP_082802429.1.
- Cardiolipin (tetraoctadecanoyl, n-C18:0) + H2O => H+ + 1,2-dioctadecanoyl-sn-glycerol 3-phosphate + Phosphatidylglycerol (dioctadecanoyl, n-C18:0) in the periplasm. Cardiolipin hydrolase (periplasm, n-C18:0), no gene assigned.
- H2O + 1,2-dioctadecanoyl-sn-glycerol 3-phosphate => 1,2-Diacyl-sn-glycerol (dioctadecanoyl, n-C18:0) + Phosphate in the periplasm. Phosphatidate phosphatase (periplasmic, n-C18:0), no gene assigned.
- H2O + 1,2-dioctadecanoyl-sn-glycerol 3-phosphate => 1-octadecanoyl-sn-glycerol 3-phosphate + H+ + Octadecanoate (n-C18:0) in the periplasm. Phospholipase A2 (phosphatidate, n-C18:0) (periplasm) (EC 3.1.1.4), no gene assigned.
- 1-octadecanoyl-sn-glycerol 3-phosphate + H2O => Glycerol 3-phosphate + H+ + Octadecanoate (n-C18:0) in the periplasm. Lysophospholipase L1 (2-acylglycerophosphotidate, n-C18:0) (periplasm) (EC 3.1.1.5), encoded by WP_082802169.1.
- 2 Phosphatidylglycerol (dioctadec-11-enoyl, n-C18:1) <=> Cardiolipin (tetraoctadec-11-enoyl, n-C18:1) + Glycerol in the periplasm. Cardiolipin synthase (periplasmic, n-C18:1), encoded by WP_052274596.1 or WP_052274707.1 or WP_082802429.1.
- Cardiolipin (tetraoctadec-11-enoyl, n-C18:1) + H2O => H+ + 1,2-dioctadec-11-enoyl-sn-glycerol 3-phosphate + Phosphatidylglycerol (dioctadec-11-enoyl, n-C18:1) in the periplasm. Cardiolipin hydrolase (periplasm, n-C18:1), no gene assigned.
- H2O + 1,2-dioctadec-11-enoyl-sn-glycerol 3-phosphate => 1,2-Diacyl-sn-glycerol (dioctadec-11-enoyl, n-C18:1) + Phosphate in the periplasm. Phosphatidate phosphatase (periplasmic, n-C18:1), no gene assigned.
- H2O + 1,2-dioctadec-11-enoyl-sn-glycerol 3-phosphate => 1-octadec-11-enoyl-sn-glycerol 3-phosphate + H+ + Octadecenoate (n-C18:1) in the periplasm. Phospholipase A2 (phosphatidate, n-C18:1) (periplasm), no gene assigned.
- 1-octadec-11-enoyl-sn-glycerol 3-phosphate + H2O => Glycerol 3-phosphate + H+ + Octadecenoate (n-C18:1) in the periplasm. Lysophospholipase L1 (2-acylglycerophosphotidate, n-C18:1) (periplasm), encoded by WP_082802169.1.
- H2O + Phosphatidylglycerophosphate (ditetradecanoyl, n-C14:0) => Phosphatidylglycerol (ditetradecanoyl, n-C14:0) + Phosphate in the periplasm. Phosphatidylglycerol phosphate phosphatase (periplasm, n-C14:0), encoded by WP_039003547.1.
- H2O + Phosphatidylglycerophosphate (ditetradec-7-enoyl, n-C14:1) => Phosphatidylglycerol (ditetradec-7-enoyl, n-C14:1) + Phosphate in the periplasm. Phosphatidylglycerol phosphate phosphatase (periplasm, n-C14:1), encoded by WP_039003547.1.
- H2O + Phosphatidylglycerophosphate (dihexadecanoyl, n-C16:0) => Phosphatidylglycerol (dihexadecanoyl, n-C16:0) + Phosphate in the periplasm. Phosphatidylglycerol phosphate phosphatase (periplasm, n-C16:0) (EC 3.1.3.27), encoded by WP_039003547.1.
- H2O + Phosphatidylglycerophosphate (dihexadec-9-enoyl, n-C16:1) => Phosphatidylglycerol (dihexadec-9-enoyl, n-C16:1) + Phosphate in the periplasm. Phosphatidylglycerol phosphate phosphatase (periplasm, n-C16:1) (EC 3.1.3.27), encoded by WP_039003547.1.
- H2O + Phosphatidylglycerophosphate (dioctadecanoyl, n-C18:0) => Phosphatidylglycerol (dioctadecanoyl, n-C18:0) + Phosphate in the periplasm. Phosphatidylglycerol phosphate phosphatase (periplasm, n-C18:0) (EC 3.1.3.27), encoded by WP_039003547.1.
- H2O + Phosphatidylglycerophosphate (dioctadec-11-enoyl, n-C18:1) => Phosphatidylglycerol (dioctadec-11-enoyl, n-C18:1) + Phosphate in the periplasm. Phosphatidylglycerol phosphate phosphatase (periplasm, n-C18:1) (EC 3.1.3.27), encoded by WP_039003547.1.
- H2O + Phosphatidylethanolamine (ditetradecanoyl, n-C14:0) => 2-Acyl-sn-glycero-3-phosphoethanolamine (n-C14:0) + H+ + Tetradecanoate (n-C14:0) in the periplasm. Phospholipase A1 (phosphatidylethanolamine, n-C14:0) (periplasm), no gene assigned.
- H2O + Phosphatidylethanolamine (dihexadecanoyl, n-C16:0) => 2-Acyl-sn-glycero-3-phosphoethanolamine (n-C16:0) + H+ + Hexadecanoate (n-C16:0) in the periplasm. Phospholipase A1 (phosphatidylethanolamine, n-C16:0) (periplasm) (EC 3.1.1.32), no gene assigned.
- H2O + Phosphatidylethanolamine (dioctadecanoyl, n-C18:0) => 2-Acyl-sn-glycero-3-phosphoethanolamine (n-C18:0) + H+ + Octadecanoate (n-C18:0) in the periplasm. Phospholipase A1 (phosphatidylethanolamine, n-C18:0) (periplasm) (EC 3.1.1.32), no gene assigned.
- H2O + Phosphatidylethanolamine (didodecanoyl, n-C12:0) => 1-Acyl-sn-glycero-3-phosphoethanolamine (n-C12:0) + Dodecanoate (n-C12:0) + H+ in the periplasm. Phospholipase A2 (phosphatidylethanolamine, n-C12:0) (periplasm), no gene assigned.
- 1-Acyl-sn-glycero-3-phosphoethanolamine (n-C12:0) + H2O => Dodecanoate (n-C12:0) + Sn-Glycero-3-phosphoethanolamine + H+ in the periplasm. Lysophospholipase L1 (2-acylglycerophosphoethanolamine, n-C12:0) (periplasm), encoded by WP_082802169.1.
- H2O + Phosphatidylethanolamine (ditetradec-7-enoyl, n-C14:1) => 1-Acyl-sn-glycero-3-phosphoethanolamine (n-C14:1) + H+ + Tetradecenoate (n-C14:1) in the periplasm. Phospholipase A2 (phosphatidylethanolamine, n-C14:1) (periplasm), no gene assigned.
- 1-Acyl-sn-glycero-3-phosphoethanolamine (n-C14:1) + H2O => Sn-Glycero-3-phosphoethanolamine + H+ + Tetradecenoate (n-C14:1) in the periplasm. Lysophospholipase L1 (2-acylglycerophosphoethanolamine, n-C14:1) (periplasm), encoded by WP_082802169.1.
- H2O + Phosphatidylethanolamine (dihexadec-9enoyl, n-C16:1) => 1-Acyl-sn-glycero-3-phosphoethanolamine (n-C16:1) + H+ + Hexadecenoate (n-C16:1) in the periplasm. Phospholipase A2 (phosphatidylethanolamine, n-C16:1) (periplasm), no gene assigned.
- 1-Acyl-sn-glycero-3-phosphoethanolamine (n-C16:1) + H2O => Sn-Glycero-3-phosphoethanolamine + H+ + Hexadecenoate (n-C16:1) in the periplasm. Lysophospholipase L1 (2-acylglycerophosphoethanolamine, n-C16:1) (periplasm), encoded by WP_082802169.1.
- H2O + Phosphatidylethanolamine (dioctadec-11-enoyl, n-C18:1) => 1-Acyl-sn-glycero-3-phosphoethanolamine (n-C18:1) + H+ + Octadecenoate (n-C18:1) in the periplasm. Phospholipase A2 (phosphatidylethanolamine, n-C18:1) (periplasm), no gene assigned.
- 1-Acyl-sn-glycero-3-phosphoethanolamine (n-C18:1) + H2O => Sn-Glycero-3-phosphoethanolamine + H+ + Octadecenoate (n-C18:1) in the periplasm. Lysophospholipase L1 (2-acylglycerophosphoethanolamine, n-C18:1) (periplasm), encoded by WP_082802169.1.

Genes: WP_052274821.1, WP_039002057.1, WP_039001776.1, WP_052274596.1, WP_052274707.1, WP_082802429.1, WP_039000215.1, WP_039000667.1, WP_039001408.1, WP_039002914.1, WP_039002240.1, WP_039002432.1, WP_082802169.1, WP_039001051.1, WP_039003547.1, WP_039001766.1, WP_039001546.1